EMBL GEMs Belnapia moabensis DSM 16746: Anaplerotic Reactions
Organism: Belnapia moabensis DSM 16746
7 reactions and 8 genes.
The model file names no subsystems; reactions are grouped by the subsystem or pathway that their identifiers have in BiGG, VMH, KEGG or MetaCyc, so a group may be only a fragment of its pathway.

1. Isocitrate lyase (ICL), EC 4.1.3.1
   Isocitrate → Glyoxylate + Succinate  (cytosol)
   Genes: WP_043342073.1

2. Malate synthase (MALS), EC 2.3.3.9
   Acetyl-CoA + Glyoxylate + H2O → CoA + H+ + L-Malate  (cytosol)
   Genes: WP_043336321.1

3. Malic enzyme (NADP) (ME2), EC 1.1.1.40
   L-Malate + NADP+ → CO2 + NADPH + Pyruvate  (cytosol)
   Genes: WP_043340141.1 or WP_052388841.1

4. Inorganic diphosphatase (PPA), EC 3.6.1.1
   H2O + Diphosphate → H+ + 2 Phosphate  (cytosol)
   Genes: WP_043337834.1 or WP_052388610.1

5. Inorganic triphosphatase (PPA2), EC 3.6.1.25
   H2O + Inorganic triphosphate → H+ + Phosphate + Diphosphate  (cytosol)
   Genes: WP_052388610.1

6. Phosphoenolpyruvate carboxylase (PPC), EC 4.1.1.31
   CO2 + H2O + Phosphoenolpyruvate → H+ + Oxaloacetate + Phosphate  (cytosol)
   Genes: WP_043337564.1

7. Phosphoenolpyruvate carboxykinase (PPCK), EC 4.1.1.49
   ATP + Oxaloacetate → ADP + CO2 + Phosphoenolpyruvate  (cytosol)
   Genes: WP_043338344.1

Genes: WP_043342073.1, WP_043336321.1, WP_043340141.1, WP_052388841.1, WP_043337834.1, WP_052388610.1, WP_043337564.1, WP_043338344.1